1206729.4 (emmamglass/ProbioticsAndWomensHealth): Phosphonate and phosphinate metabolism
Organism: Nocardia exalbida NBRC 100660
3 reactions and 3 genes.
The model file names no subsystems; reactions are grouped by the subsystem or pathway that their identifiers have in BiGG, VMH, KEGG or MetaCyc, so a group may be only a fragment of its pathway.
The model names genes by KEGG entries, such as salu:DC74_7218. These are probably homologs, not this organism's own genes.

reaction | equation | compartment | EC | gene rule | PMID
Phosphonoacetate phosphonohydrolase | Fosfonet + H2O -> Phosphate + Acetate + H+ | cytosol | 3.11.1.2 | salu:DC74_7218 | -
acetyl-CoA:demethylphosphinothricin N-acetyltransferase | Demethylphosphinothricin + Acetyl-CoA <-> CoA + H+ + N-Adpt | cytosol | 2.3.1.-, 2.3.1.183 | mmw:Mmwyl1_0488 | -
N-acetyldemethylphosphinothricin:L-alanine:L-alanine ligase(AMP-forming) | N-Adpt + H2O + 3 ATP + 2 L-Alanine <-> N-Acetyldemethylphosphinothricin tripeptide + 3 PPi + 3 AMP + 6 H+ | cytosol | - | ag:CAJ14039 | -